Organism: Lolium perenne
Source: MapMan bin assignment (PLAZA 5.0)

Genes assigned to this bin (6):
V3.Lp_chr1_0G6346 V3.Lp_chr2_0G11838 V3.Lp_chr4_0G5840 V3.Lp_chr4_0G7498 V3.Lp_chr6_0G3438 V3.Lp_chr6_0G3440

MapMan bin: Enzyme classification > EC_1 oxidoreductases > EC_1.13 oxidoreductase acting on single donor with incorporation of molecular oxygen (oxygenase)
Identifier: 50.1.12
Parent bin: Enzyme classification > EC_1 oxidoreductases
